AGORA2 Clostridium nexile DSM 1787: Citric acid cycle
Organism: Clostridium nexile DSM 1787
12 reactions and 6 genes.

1. Isocitrate Dehydrogenase (NADP) (ICDHy), EC 1.1.1.42
   Isocitrate + NADP+ → 2-Oxoglutarate + CO2 + NADPH  (cytosol)
   Genes: 500632.7.1599_7.peg

2. Oxaloacetate synthase, reversible (OAASr), EC 2.3.3.1, 2.3.3.3, 4.1.3.7
   Citrate + CoA + H+ ⇌ Acetyl-CoA + H2O + Oxaloacetate  (cytosol)
   Genes: 500632.7.3151.peg

3. Malate Dehydrogenase (MDH), EC 1.1.1.299, 1.1.1.37
   L-malate + NAD+ ⇌ H+ + NADH + Oxaloacetate  (cytosol)

4. phosphoenolpyruvate carboxykinase (PPCKr), EC 4.1.1.49
   ATP + Oxaloacetate ⇌ ADP + CO2 + Phosphoenolpyruvate  (cytosol)
   Genes: 500632.7.peg.2630

5. succinate dehyrdogenase (SUCD4), EC 1.3.99.1
   FADH2 + Ubiquinone-8 ⇌ FAD + Ubiquinol-8  (cytosol)

6. fumarate reductase (FRD2), EC 1.3.99.1
   Fumarate + Menaquinol 8 → Menaquinone 8 + Succinate  (cytosol)

7. succinate dehydrogenase (SUCD1), EC 1.3.5.2
   FAD + Succinate ⇌ FADH2 + Fumarate  (cytosol)

8. fumarate reductase (FRD3), EC 1.3.99.1
   2-Demethylmenaquinol 8 + Fumarate → 2-Demethylmenaquinone 8 + Succinate  (cytosol)

9. succinate dehydrogenase (irreversible) (SUCDi), EC 1.3.5.2
   Ubiquinone-8 + Succinate → Fumarate + Ubiquinol-8  (cytosol)

10. fumarate reductase (FRD7), EC 1.3.99.1
   Fumarate + Ubiquinol-8 → Ubiquinone-8 + Succinate  (cytosol)

11. Fumarase (FUM), EC 4.2.1.2
   Fumarate + H2O ⇌ L-malate  (cytosol)
   Genes: 500632.7.peg.2051 or 500632.7.peg.2052

12. malic enzyme (NAD) (ME1), EC 1.1.1.38
   L-malate + NAD+ → CO2 + NADH + Pyruvate  (cytosol)
   Genes: 500632.7.peg.188

Genes: 500632.7.peg.2051, 500632.7.peg.2052, 500632.7.1599_7.peg, 500632.7.peg.188, 500632.7.3151.peg, 500632.7.peg.2630